Organism: Grimontia sedimenti. Proteins placed by automatic annotation (unreviewed entries).

Sub-pathway: 7,8-dihydroneopterin triphosphate from GTP
Step 1 of 1: GTP cyclohydrolase I (EC 3.5.4.16). Genes: folE (G5S52_04525, A0A6M1RBY6)
  GTP + H2O = 7,8-dihydroneopterin 3'-triphosphate + formate + H(+) [RHEA:17473]

Pathway: 7,8-dihydroneopterin triphosphate biosynthesis (cofactor biosynthesis) in Grimontia sedimenti.
